L-isoleucine biosynthesis in Nocardioides jishulii

Class: Amino-acid biosynthesis. Proteins placed by automatic annotation (unreviewed entries).

Sub-pathway: 2-oxobutanoate from L-threonine
Step 1 of 1: threonine ammonia-lyase (EC 4.3.1.19). Genes: FC770_16225 (A0A4U2YH61), ilvA (FC770_06055, A0A4U2YV16)
  L-threonine = 2-oxobutanoate + NH4(+) [RHEA:22108]

Sub-pathway: L-isoleucine from 2-oxobutanoate
Step 1 of 4: acetolactate synthase (EC 2.2.1.6). Genes: ilvN (FC770_11845, A0A4U2YJX2), FC770_11840 (A0A4U2YLL0)
  2 pyruvate + H(+) = (2S)-2-acetolactate + CO2 [RHEA:25249]
Step 2 of 4: ketol-acid reductoisomerase (NADP(+)) (EC 1.1.1.86); ketol-acid reductoisomerase [NAD(P)(+)] (EC 1.1.1.383). Genes: ilvC (FC770_11850, A0A4U2YJY0)
  (2R)-2,3-dihydroxy-3-methylbutanoate + NADP(+) = (2S)-2-acetolactate + NADPH + H(+) [RHEA:22068]
  (2R,3R)-2,3-dihydroxy-3-methylpentanoate + NADP(+) = (S)-2-ethyl-2-hydroxy-3-oxobutanoate + NADPH + H(+) [RHEA:13493]
Step 3 of 4: dihydroxy-acid dehydratase (EC 4.2.1.9). Genes: ilvD (FC770_11805, A0A4U2YJZ9)
  (2R)-2,3-dihydroxy-3-methylbutanoate = 3-methyl-2-oxobutanoate + H2O [RHEA:24809]
  (2R,3R)-2,3-dihydroxy-3-methylpentanoate = (S)-3-methyl-2-oxopentanoate + H2O [RHEA:27694]
Step 4 of 4: branched-chain-amino-acid transaminase (EC 2.6.1.42). Genes: FC770_11910 (A0A4U2YK30)
  L-isoleucine + 2-oxoglutarate = (S)-3-methyl-2-oxopentanoate + L-glutamate [RHEA:24801]
  L-leucine + 2-oxoglutarate = 4-methyl-2-oxopentanoate + L-glutamate [RHEA:18321]
  L-valine + 2-oxoglutarate = 3-methyl-2-oxobutanoate + L-glutamate [RHEA:24813]
